Peptidoglycan biosynthesis in Paucimonas lemoignei

Class: Cell wall biogenesis. Proteins placed by automatic annotation (unreviewed entries).

Member: D-alanine--D-alanine ligase (EC 6.3.2.4). Genes: ddl (EDC30_105144, A0A4R3HWG4)
  2 D-alanine + ATP = D-alanyl-D-alanine + ADP + phosphate + H(+) [RHEA:11224]
Member: UDP-N-acetylmuramate dehydrogenase (EC 1.3.1.98). Genes: murB (EDC30_102414, A0A4R3I108)
  UDP-N-acetyl-alpha-D-muramate + NADP(+) = UDP-N-acetyl-3-O-(1-carboxyvinyl)-alpha-D-glucosamine + NADPH + H(+) [RHEA:12248]
Member: glutamate racemase (EC 5.1.1.3). Genes: murI (EDC30_11244, A0A4R3HT68)
  L-glutamate = D-glutamate [RHEA:12813]
Member: UDP-N-acetylmuramoyl-L-alanine--D-glutamate ligase (EC 6.3.2.9). Genes: murD (EDC30_105148, A0A4R3HUM3)
  UDP-N-acetyl-alpha-D-muramoyl-L-alanine + D-glutamate + ATP = UDP-N-acetyl-alpha-D-muramoyl-L-alanyl-D-glutamate + ADP + phosphate + H(+) [RHEA:16429]
Member: UDP-N-acetylglucosamine 1-carboxyvinyltransferase (EC 2.5.1.7). Genes: murA (EDC30_10453, A0A4R3HWT9)
  phosphoenolpyruvate + UDP-N-acetyl-alpha-D-glucosamine = UDP-N-acetyl-3-O-(1-carboxyvinyl)-alpha-D-glucosamine + phosphate [RHEA:18681]
Member: UDP-N-acetylmuramate--L-alanine ligase (EC 6.3.2.8). Genes: murC (EDC30_105145, A0A4R3HVX3)
  UDP-N-acetyl-alpha-D-muramate + L-alanine + ATP = UDP-N-acetyl-alpha-D-muramoyl-L-alanine + ADP + phosphate + H(+) [RHEA:23372]
Member: UDP-N-acetylmuramoyl-L-alanyl-D-glutamate--2,6-diaminopimelate ligase (EC 6.3.2.13). Genes: murE (EDC30_105151, A0A4V2UIN8)
  UDP-N-acetyl-alpha-D-muramoyl-L-alanyl-D-glutamate + meso-2,6-diaminopimelate + ATP = UDP-N-acetyl-alpha-D-muramoyl-L-alanyl-gamma-D-glutamyl-meso-2,6-diaminopimelate + ADP + phosphate + H(+) [RHEA:23676]
Member: peptidoglycan glycosyltransferase (EC 2.4.99.28). Genes: EDC30_11530 (A0A4R3HQ28), EDC30_11286 (A0A4R3HSE4), ftsW (EDC30_105147, A0A4R3HUL8), EDC30_105169 (A0A4R3HUP1), EDC30_105181 (A0A4R3HZL5), EDC30_10488 (A0A4R3I0F5), mtgA (EDC30_10590, A0A4V6NXZ1), mrdB (EDC30_103162, A0A4V6NY01)
  [GlcNAc-(1->4)-Mur2Ac(oyl-L-Ala-gamma-D-Glu-L-Lys-D-Ala-D-Ala)](n)-di-trans,octa-cis-undecaprenyl diphosphate + beta-D-GlcNAc-(1->4)-Mur2Ac(oyl-L-Ala-gamma-D-Glu-L-Lys-D-Ala-D-Ala)-di-trans,octa-cis-undecaprenyl diphosphate = [GlcNAc-(1->4)-Mur2Ac(oyl-L-Ala-gamma-D-Glu-L-Lys-D-Ala-D-Ala)](n+1)-di-trans,octa-cis-undecaprenyl diphosphate + di-trans,octa-cis-undecaprenyl diphosphate + H(+) [RHEA:23708]
Member: UDP-N-acetylmuramoyl-tripeptide--D-alanyl-D-alanine ligase (EC 6.3.2.10). Genes: murF (EDC30_105150, A0A4R3HZI4)
  D-alanyl-D-alanine + UDP-N-acetyl-alpha-D-muramoyl-L-alanyl-gamma-D-glutamyl-meso-2,6-diaminopimelate + ATP = UDP-N-acetyl-alpha-D-muramoyl-L-alanyl-gamma-D-glutamyl-meso-2,6-diaminopimeloyl-D-alanyl-D-alanine + ADP + phosphate + H(+) [RHEA:28374]
Member: phospho-N-acetylmuramoyl-pentapeptide-transferase (EC 2.7.8.13). Genes: mraY (EDC30_105149, A0A4R3HV23)
  UDP-N-acetyl-alpha-D-muramoyl-L-alanyl-gamma-D-glutamyl-meso-2,6-diaminopimeloyl-D-alanyl-D-alanine + di-trans,octa-cis-undecaprenyl phosphate = di-trans,octa-cis-undecaprenyl diphospho-N-acetyl-alpha-D-muramoyl-L-alanyl-D-glutamyl-meso-2,6-diaminopimeloyl-D-alanyl-D-alanine + UMP [RHEA:28386]
Member: undecaprenyldiphospho-muramoylpentapeptide beta-N-acetylglucosaminyltransferase (EC 2.4.1.227). Genes: murG (EDC30_105146, A0A4R3HXK4)
  di-trans,octa-cis-undecaprenyl diphospho-N-acetyl-alpha-D-muramoyl-L-alanyl-D-glutamyl-meso-2,6-diaminopimeloyl-D-alanyl-D-alanine + UDP-N-acetyl-alpha-D-glucosamine = di-trans,octa-cis-undecaprenyl diphospho-[N-acetyl-alpha-D-glucosaminyl-(1->4)]-N-acetyl-alpha-D-muramoyl-L-alanyl-D-glutamyl-meso-2,6-diaminopimeloyl-D-alanyl-D-alanine + UDP + H(+) [RHEA:31227]
Other members. Genes: EDC30_1261 (A0A4R3HNN9), ftsI (EDC30_105152, A0A4R3HXD1), EDC30_102437 (A0A4R3HZA1), mrdA (EDC30_103163, A0A4R3HZS8), EDC30_103127 (A0A4R3HZW8), murJ (EDC30_102384, A0A4R3I0E5)
